2591848.3 (emmamglass/ProbioticsAndWomensHealth): Primary bile acid biosynthesis
Organism: Tsukamurella sputi
5 reactions and 3 genes.
The model file names no subsystems; reactions are grouped by the subsystem or pathway that their identifiers have in BiGG, VMH, KEGG or MetaCyc, so a group may be only a fragment of its pathway.
Identifiers like pcay:FRD00_09620 are KEGG genes, often of other species, which seem to stand in for this genome's matching genes.

reaction | equation | compartment | EC | gene rule | PMID
rxn03286_c: 3Alpha,7Alpha,24-Trihydroxy-5Beta-Cholestanoyl-Coa Hydro-Lyase [3Alpha,7Alpha-Dihydroxy-5Beta-Cholest-24-Enoyl-Coa-Forming] | H2O + 3alpha,7alpha-Dihydroxy-5beta-cholest-24-enoyl-CoA <=> 3alpha,7alpha,24-Trihydroxy-5beta-cholestanoyl-CoA | cytosol | 4.2.1.107 | pcay:FRD00_09620 | -
rxn15496_c: (24R,25R)-3alpha,7alpha,12alpha,24-tetrahydroxy-5beta-cholestanoyl-CoA hydro-lyase | (24R,25R)-3alpha,7alpha,12alpha,24-Tetrahydroxy-5beta-cholestan-26- oyl-CoA <=> H2O + 3alpha,7alpha,12alpha-Trihydroxy-5beta-cholest-24-enoyl-CoA | cytosol | 4.2.1.107 | pcay:FRD00_09620 | -
rxn15495_c: 3alpha,7alpha,12alpha,24-tetrahydroxy-5beta-cholestanoyl-CoA:NAD+ oxidoreductase | NAD + (24R,25R)-3alpha,7alpha,12alpha,24-Tetrahydroxy-5beta-cholestan-26- oyl-CoA <=> 3alpha,7alpha,12alpha-Trihydroxy-5beta-24-oxocholestanoyl-CoA + NADH + H+ | cytosol | 1.1.1.35 | pcay:FRD00_09620 | -
rxn14274_c: 3alpha,7alpha-dihydroxy-5beta-cholestanoyl-CoA 25-epimerase | (25R)-3alpha,7alpha-Dihydroxy-5beta-cholestanoyl-CoA <=> (25S)-3alpha,7alpha-Dihydroxy-5beta-cholestanoyl-CoA | cytosol | 5.1.99.4 | tsm:ASU32_19895 or psuu:Psuf_000870 | -
rxn14311_c: 3alpha,7alpha,12alpha-trihydroxy-5beta-cholestan-26-oyl-CoA25-epimerase | (25R)-3alpha,7alpha,12alpha-Trihydroxy-5beta-cholestan-26-oyl-CoA <=> (25S)-3alpha,7alpha,12alpha-Trihydroxy-5beta-cholestan-26-oyl-CoA | cytosol | 5.1.99.4 | tsm:ASU32_19895 or psuu:Psuf_000870 | -

Genes: pcay:FRD00_09620, tsm:ASU32_19895, psuu:Psuf_000870